Gut microbiome atlas model msp_1370: Exchange and demand reactions
Organism: unclassified RF39 Mollicutes (metagenomic species pangenome msp_1370)
117 reactions.

Boundary reactions, boundary, both ways: Cl-; Cu2+; Mg; Ca2+; H2O; Fe2+; fe3; L-Alanine; L-Arginine; L-Asparagine; L-Aspartate; L-Cysteine; L-Glutamate; L-Glutamine; L-Histidine; L-Isoleucine; L-Leucine; L-Lysine; L-Methionine; L-Phenylalanine; L-Threonine; L-Tryptophan; L-Tyrosine; L-Valine; Glycine; L-Proline; Mn2+; Co2+; Folate; H+; Zn2+; L-Serine.

Boundary reactions, boundary, closed by default: Sulfate; NH3; O2; H2S; Amylotriose; BIOT; Cytidine; Cytosine; D-Alanine; Deoxyguanosine; Deoxyinosine; Deoxyuridine; Glycerol; GSH; Guanine; Homocysteine; L-Inositol; Ornithine; PPi; XAN; 5'-Deoxyadenosine; Citrate; Cys-Gly; Glycolaldehyde; Maltohexaose; Methanol; N-Acetyl-D-glucosamine; Putrescine; Spermidine; Taurine; Thiamin; Oxidized glutathione; Adenine; Nicotinamide; D-Glutamate; Siroheme; Menaquinone 7; 2-Demethylmenaquinone 8; Menaquinone 8; Ubiquinone-8; Neu5Ac; Nicotinamide ribonucleotide; 1,2-Diacyl-sn-glycerol dioctadecanoyl; L-Fucose; Amylose; H2O2; Sulfite.

Boundary reactions, boundary, leaves the system: Biomass; D-Lactate; Ethanol; Formate; L-Lactate; Propionate; CO2; Acetate; Succinate; (S,S)-2,3-Butanediol; Acetaldehyde; Acetoacetate; Fumarate; Isovaleric acid.

Boundary reactions, boundary, enters the system: Phosphate; D-Glucose; Adenosine; AMP; Deoxyadenosine; Deoxycytidine; D-Ribose; Heme; HYXN; Inosine; LACT; Maltose; Niacin; Pyridoxal; Riboflavin; Sucrose; Thymidine; Thyminose; Uracil; Uridine; PAN; D-Fructose; beta D-Galactose; Starch.